Type V secretion system in Formicincola oecophyllae F3b2

Genome GCF_006542395.2 (Alphaproteobacteria); 1 of 4 orthologous groups present.

- TamB, Autotransporter translocation and assembly protein TamB (COG2911): E3E12_RS00270 (WP_141442540.1, 1600 aa)
Not found in this genome: FhaC (COG2831), Hia (COG5295), EstA (COG5571)
